Arginine and proline metabolism in Actinokineospora enzanensis DSM 44649
Subsystem of EMBL GEMs Actinokineospora enzanensis DSM 44649, a genome-scale metabolic model of Actinokineospora enzanensis DSM 44649. It holds 35 reactions and 37 genes.
The model file names no subsystems; reactions are grouped by the subsystem or pathway that their identifiers have in BiGG, VMH, KEGG or MetaCyc, so a group may be only a fragment of its pathway.

- N2-Acetyl-L-ornithine + H2O -> Acetate + Ornithine in the cytosol. Acetylornithine deacetylase (EC 3.5.1.16), encoded by WP_018687178.1.
- Carbamoyl phosphate + Ornithine <-> L-Citrulline + H+ + Phosphate in the cytosol. Ornithine carbamoyltransferase (EC 2.1.3.3), encoded by WP_026316881.1.
- L-Aspartate + ATP + L-Citrulline -> AMP + N(omega)-(L-Arginino)succinate + H+ + Diphosphate in the cytosol. Argininosuccinate synthase (EC 6.3.4.5), encoded by WP_018686150.1.
- N(omega)-(L-Arginino)succinate <-> L-Arginine + Fumarate in the cytosol. Argininosuccinate lyase (EC 4.3.2.1), encoded by WP_018686149.1.
- Ornithine -> Ammonium + L-Proline in the cytosol. Ornithine cyclodeaminase (EC 4.3.1.12), encoded by WP_018685274.1.
- FAD + L-Proline -> 1-Pyrroline-5-carboxylate + FADH2 + H+ in the cytosol. Proline dehydrogenase (EC 1.5.99.8), encoded by WP_018684820.1 or WP_084476947.1.
- 1-Pyrroline-5-carboxylate + 2 H2O + NAD+ -> L-Glutamate + H+ + NADH in the cytosol. 1-pyrroline-5-carboxylate dehydrogenase (EC 1.5.1.12), encoded by WP_018682324.1 or WP_084476947.1.
- Acetyl-CoA + L-Glutamate -> N-Acetyl-L-glutamate + CoA + H+ in the cytosol. N-acetylglutamate synthase (EC 2.3.1.1), encoded by WP_018685463.1 or WP_018686155.1 or WP_084477274.1.
- N-Acetyl-L-glutamate + ATP -> N-Acetyl-L-glutamyl 5-phosphate + ADP in the cytosol. Acetylglutamate kinase (EC 2.7.2.8), encoded by WP_018686154.1.
- N-Acetyl-L-glutamate 5-semialdehyde + NADP+ + Phosphate <-> N-Acetyl-L-glutamyl 5-phosphate + H+ + NADPH in the cytosol. N-acetyl-g-glutamyl-phosphate reductase (EC 1.2.1.38), encoded by WP_018686156.1.
- N2-Acetyl-L-ornithine + 2-Oxoglutarate <-> N-Acetyl-L-glutamate 5-semialdehyde + L-Glutamate in the cytosol. Acetylornithine transaminase (EC 2.6.1.11), encoded by WP_018686153.1.
- N-Acetyl-L-glutamate 5-semialdehyde + H2O -> Acetate + L-Glutamate 5-semialdehyde in the cytosol. N-acetylornithine deacetylase, encoded by WP_018687178.1.
- L-Glutamate 5-semialdehyde -> 1-Pyrroline-5-carboxylate + H+ + H2O in the cytosol. L-glutamate 5-semialdehyde dehydratase (spontaneous), spontaneous (no gene).
- 1-Pyrroline-5-carboxylate + 2 H+ + NADPH -> NADP+ + L-Proline in the cytosol. Pyrroline-5-carboxylate reductase (EC 1.5.1.2), encoded by WP_018684823.1.
- 1-Pyrroline-5-carboxylate + 2 H+ + NADH -> NAD+ + L-Proline in the cytosol. Pyrroline-5-carboxylate reductase(nadh) (EC 1.5.99.8), encoded by WP_018684823.1.
- ATP + L-Glutamate -> ADP + L-Glutamate 5-phosphate in the cytosol. Glutamate 5-kinase (EC 2.7.2.11), encoded by WP_018683186.1.
- L-Glutamate 5-phosphate + H+ + NADPH -> L-Glutamate 5-semialdehyde + NADP+ + Phosphate in the cytosol. Glutamate-5-semialdehyde dehydrogenase (EC 1.2.1.41), encoded by WP_018686881.1.
- L-Glutamate 5-phosphate + H+ + NADH -> L-Glutamate 5-semialdehyde + NAD+ + Phosphate in the cytosol. Glutamate 5 semialdehyde dehydrogenase (EC 1.2.1.41), encoded by WP_018686881.1.
- L-Glutamate + 2-keto-4-methylthiobutyrate -> 2-Oxoglutarate + L-Methionine in the cytosol. 2-keto-4-methylthiobutyrate transamination (EC 2.6.1.5, 2.6.1.57), encoded by WP_018683791.1.
- 4-Aminobutanoate + 2-Oxoglutarate -> L-Glutamate + Succinic semialdehyde in the cytosol. 4-aminobutyrate transaminase (EC 2.6.1.19), encoded by WP_018680222.1 or WP_018684612.1.
- H2O + NAD+ + Succinic semialdehyde -> 2 H+ + NADH + Succinate in the cytosol. Succinate-semialdehyde dehydrogenase (NAD) (EC 1.2.1.24), encoded by WP_018680589.1 or WP_018681463.1.
- H2O + NADP+ + Succinic semialdehyde -> 2 H+ + NADPH + Succinate in the cytosol. Succinate-semialdehyde dehydrogenase (NADP) (EC 1.2.1.79), encoded by WP_018680589.1 or WP_018681463.1 or WP_018682768.1 or WP_018684149.1 or WP_018685159.1 or WP_018686699.1.
- 2-Oxoglutarate + Ornithine -> L-Glutamate + L-Glutamate 5-semialdehyde in the cytosol. Ornithine transaminase (EC 2.6.1.13), encoded by WP_018684618.1.
- 2-Oxoglutarate + Putrescine -> 4-Aminobutanal + L-Glutamate in the cytosol. Putrescine Transaminase (EC 2.6.1.82), no gene assigned.
- 4-Aminobutanal + H2O + NAD+ -> 4-Aminobutanoate + 2 H+ + NADH in the cytosol. Aminobutyraldehyde dehydrogenase (EC 1.2.1.3), encoded by WP_018681033.1 or WP_018684150.1.
- H+ + Ornithine -> CO2 + Putrescine in the cytosol. Ornithine Decarboxylase (EC 4.1.1.17), encoded by WP_084476828.1.
- S-Adenosylmethioninamine + Putrescine -> 5-Methylthioadenosine + H+ + Spermidine in the cytosol. Spermidine synthase (EC 2.5.1.16), no gene assigned.
- 5-Methylthioadenosine + Phosphate -> Adenine + 5-Methylthio-5-deoxy-D-ribose 1-phosphate in the cytosol. 5  methylthioadenosine phosphorylase (EC 2.4.2.28), no gene assigned.
- 5-Methylthio-5-deoxy-D-ribose 1-phosphate <-> 5-Methylthio-5-deoxy-D-ribulose 1-phosphate in the cytosol. 5-methylthioribose-1-phosphate isomerase (EC 5.3.1.23), encoded by WP_018685026.1 or WP_018685949.1.
- 5-Methylthio-5-deoxy-D-ribulose 1-phosphate -> H2O + 2,3-diketo-5-methylthio-1-phosphopentane in the cytosol. 5-Methylthio-5-deoxy-D-ribulose 1-phosphate dehydratase (EC 4.2.1.109), encoded by WP_018685024.1.
- H2O + O2 + 2,3-diketo-5-methylthio-1-phosphopentane -> Formate + 2 H+ + Phosphate + 2-keto-4-methylthiobutyrate in the cytosol. 2,3-diketo-5-methylthio-1-phosphopentane degradation reaction, no gene assigned.
- ATP + Reduced glutathione + Spermidine -> ADP + Glutathionylspermidine + H+ + Phosphate in the cytosol. Glutathionylspermidine synthetase (EC 6.3.1.8, 6.3.1.9), encoded by WP_018683451.1.
- Glutathionylspermidine + H2O -> Reduced glutathione + Spermidine in the cytosol. Glutathionylspermidine amidase (EC 3.5.1.-, 3.5.1.78), encoded by WP_018683451.1.
- S-Adenosyl-L-methionine + H+ -> S-Adenosylmethioninamine + CO2 in the cytosol. Adenosylmethionine decarboxylase (EC 4.1.1.50), encoded by WP_018681119.1.
- 2 ATP + L-Glutamine + H2O + Bicarbonate -> 2 ADP + Carbamoyl phosphate + L-Glutamate + 2 H+ + Phosphate in the cytosol. Carbamoyl-phosphate synthase (glutamine-hydrolysing) (EC 6.3.5.5), encoded by WP_018686181.1 or WP_018686182.1.

Genes: WP_018680222.1, WP_018684612.1, WP_018681033.1, WP_018684150.1, WP_018686154.1, WP_018685463.1, WP_018686155.1, WP_084477274.1, WP_018687178.1, WP_018686153.1, WP_018681119.1, WP_018686156.1, WP_018686149.1, WP_018686150.1, WP_018686181.1, WP_018686182.1, WP_018686881.1, WP_018683186.1, WP_018683451.1, WP_018685024.1, WP_018685026.1, WP_018685949.1, WP_026316881.1, WP_018685274.1, WP_084476828.1, WP_018684618.1, WP_018682324.1, WP_084476947.1, WP_018684823.1, WP_018684820.1, WP_018680589.1, WP_018681463.1, WP_018682768.1, WP_018684149.1, WP_018685159.1, WP_018686699.1, WP_018683791.1